Glycerophospholipid metabolism in Saccharomyces eubayanus (part 2 of 5)
Subsystem of Saccharomyces_eubayanus (Yeast-Species-GEMs, models), a genome-scale metabolic model of Saccharomyces eubayanus. It holds 572 reactions and 41 genes.

- dihydroxyacetone phosphate + palmitoyl-CoA -> CoA + acylglycerone phosphate (16:0) in the lipid particle. dihydroxyacetone phosphate acyltransferase (16:0), lipid particle (EC 2.3.1.15, 2.3.1.42), encoded by A0A0L8RG02_SACEU or A0A0L8RNU2_SACEU.
- H+ + acylglycerone phosphate (16:0) + NADPH -> 1-acyl-sn-glycerol 3-phosphate (16:0) + NADP(+) in the lipid particle. acyl dhap reductase (16:0), lipid particle (EC 1.1.1.101), encoded by A0A0L8RH71_SACEU.
- dihydroxyacetone phosphate + palmitoleoyl-CoA(4-) -> CoA + acylglycerone phosphate (16:1) in the lipid particle. dihydroxyacetone phosphate acyltransferase (16:1), lipid particle (EC 2.3.1.15, 2.3.1.42), encoded by A0A0L8RG02_SACEU or A0A0L8RNU2_SACEU.
- H+ + acylglycerone phosphate (16:1) + NADPH -> 1-acyl-sn-glycerol 3-phosphate (16:1) + NADP(+) in the lipid particle. acyl dhap reductase (16:1), lipid particle (EC 1.1.1.101), encoded by A0A0L8RH71_SACEU.
- dihydroxyacetone phosphate + stearoyl-CoA -> CoA + acylglycerone phosphate (18:0) in the lipid particle. dihydroxyacetone phosphate acyltransferase (18:0), lipid particle (EC 2.3.1.15, 2.3.1.42), encoded by A0A0L8RG02_SACEU or A0A0L8RNU2_SACEU.
- H+ + acylglycerone phosphate (18:0) + NADPH -> 1-acyl-sn-glycerol 3-phosphate (18:0) + NADP(+) in the lipid particle. acyl dhap reductase (18:0), lipid particle (EC 1.1.1.101), encoded by A0A0L8RH71_SACEU.
- dihydroxyacetone phosphate + oleoyl-CoA -> CoA + acylglycerone phosphate (18:1) in the lipid particle. dihydroxyacetone phosphate acyltransferase (18:1), lipid particle (EC 2.3.1.15, 2.3.1.42), encoded by A0A0L8RG02_SACEU or A0A0L8RNU2_SACEU.
- H+ + acylglycerone phosphate (18:1) + NADPH -> 1-acyl-sn-glycerol 3-phosphate (18:1) + NADP(+) in the lipid particle. acyl dhap reductase (18:1), lipid particle (EC 1.1.1.101), encoded by A0A0L8RH71_SACEU.
- phosphatidate (1-16:0, 2-16:1) + CTP + H+ <-> diphosphate + CDP-diacylglycerol (1-16:0, 2-16:1) in the mitochondrial membrane. CDP-diacylglycerol synthase (1-16:0, 2-16:1), mitochondrial membrane (EC 2.7.7.41), encoded by A0A0L8RNI6_SACEU.
- CDP-diacylglycerol (1-16:0, 2-16:1) + glycerol 3-phosphate -> H+ + CMP + 3-(3-sn-phosphatidyl)-sn-glycerol 1-phosphate (1-16:0, 2-16:1) in the mitochondrial membrane. phosphatidylglycerolphosphate synthase (1-16:0, 2-16:1), mitochondrial membrane (EC 2.7.8.5), encoded by A0A0L8RN04_SACEU.
- 3-(3-sn-phosphatidyl)-sn-glycerol 1-phosphate (1-16:0, 2-16:1) + H2O -> phosphatidylglycerol (1-16:0, 2-16:1) + phosphate in the mitochondrial membrane. PGP phosphatase (1-16:0, 2-16:1), mitochondrial membrane (EC 3.1.3.27), encoded by A0A0L8RIA7_SACEU.
- CDP-diacylglycerol (1-16:0, 2-16:1) + phosphatidylglycerol (1-16:0, 2-16:1) -> H+ + CMP + cardiolipin (1-16:0, 2-16:1, 3-16:0, 4-16:1) in the mitochondrial membrane. CL synthase (1-16:0, 2-16:1, 3-16:0, 4-16:1), mitochondrial membrane (EC 2.7.8.41), encoded by A0A0L8RLC4_SACEU.
- H2O + cardiolipin (1-16:0, 2-16:1, 3-16:0, 4-16:1) -> H+ + monolysocardiolipin (2-16:1, 3-16:0, 4-16:1) + palmitate in the mitochondrial membrane. CL (1-16:0, 2-16:1, 3-16:0, 4-16:1) phospholipase (1-position), mitochondrial membrane (EC 3.5.1.-), encoded by A0A0L8RJS3_SACEU.
- monolysocardiolipin (2-16:1, 3-16:0, 4-16:1) + phosphatidylcholine (1-16:0, 2-16:1) <-> cardiolipin (1-16:1, 2-16:1, 3-16:0, 4-16:1) + 1-acylglycerophosphocholine (16:0) in the mitochondrial membrane. MLCL (2-16:1, 3-16:0, 4-16:1):PC (1-16:0, 2-16:1) acyltransferase, mitochondrial membrane (EC 2.3.1.23), encoded by A0A0L8RAH6_SACEU.
- H2O + cardiolipin (1-16:1, 2-16:1, 3-16:0, 4-16:1) -> H+ + palmitate + monolysocardiolipin (1-16:1, 2-16:1, 4-16:1) in the mitochondrial membrane. CL (1-16:1, 2-16:1, 3-16:0, 4-16:1) phospholipase (3-position), mitochondrial membrane (EC 3.5.1.-), encoded by A0A0L8RJS3_SACEU.
- monolysocardiolipin (1-16:1, 2-16:1, 4-16:1) + phosphatidylcholine (1-16:0, 2-16:1) <-> cardiolipin (1-16:1, 2-16:1, 3-16:1, 4-16:1) + 1-acylglycerophosphocholine (16:0) in the mitochondrial membrane. MLCL (1-16:1, 2-16:1, 4-16:1):PC (1-16:0, 2-16:1) acyltransferase, mitochondrial membrane (EC 2.3.1.23), encoded by A0A0L8RAH6_SACEU.
- monolysocardiolipin (2-16:1, 3-16:1, 4-16:1) + phosphatidylcholine (1-16:0, 2-16:1) <-> cardiolipin (1-16:1, 2-16:1, 3-16:1, 4-16:1) + 1-acylglycerophosphocholine (16:0) in the mitochondrial membrane. MLCL (2-16:1, 3-16:1, 4-16:1):PC (1-16:0, 2-16:1) acyltransferase, mitochondrial membrane (EC 2.3.1.23), encoded by A0A0L8RAH6_SACEU.
- monolysocardiolipin (2-16:1, 3-16:1, 4-16:1) + phosphatidylcholine (1-16:1, 2-16:1) <-> cardiolipin (1-16:1, 2-16:1, 3-16:1, 4-16:1) + 1-acylglycerophosphocholine (16:1) in the mitochondrial membrane. MLCL (2-16:1, 3-16:1, 4-16:1):PC (1-16:1, 2-16:1) acyltransferase, mitochondrial membrane (EC 2.3.1.23), encoded by A0A0L8RAH6_SACEU.
- monolysocardiolipin (2-16:1, 3-16:1, 4-16:1) + phosphatidylcholine (1-18:0, 2-16:1) <-> cardiolipin (1-16:1, 2-16:1, 3-16:1, 4-16:1) + 1-acylglycerophosphocholine (18:0) in the mitochondrial membrane. MLCL (2-16:1, 3-16:1, 4-16:1):PC (1-18:0, 2-16:1) acyltransferase, mitochondrial membrane (EC 2.3.1.23), encoded by A0A0L8RAH6_SACEU.
- monolysocardiolipin (2-16:1, 3-16:1, 4-16:1) + phosphatidylcholine (1-18:1, 2-16:1) <-> cardiolipin (1-16:1, 2-16:1, 3-16:1, 4-16:1) + 1-acylglycerophosphocholine (18:1) in the mitochondrial membrane. MLCL (2-16:1, 3-16:1, 4-16:1):PC (1-18:1, 2-16:1) acyltransferase, mitochondrial membrane (EC 2.3.1.23), encoded by A0A0L8RAH6_SACEU.
- monolysocardiolipin (1-16:1, 2-16:1, 4-16:1) + phosphatidylcholine (1-16:1, 2-16:1) <-> cardiolipin (1-16:1, 2-16:1, 3-16:1, 4-16:1) + 1-acylglycerophosphocholine (16:1) in the mitochondrial membrane. MLCL (1-16:1, 2-16:1, 4-16:1):PC (1-16:1, 2-16:1) acyltransferase, mitochondrial membrane (EC 2.3.1.23), encoded by A0A0L8RAH6_SACEU.
- monolysocardiolipin (1-16:1, 2-16:1, 4-16:1) + phosphatidylcholine (1-18:0, 2-16:1) <-> cardiolipin (1-16:1, 2-16:1, 3-16:1, 4-16:1) + 1-acylglycerophosphocholine (18:0) in the mitochondrial membrane. MLCL (1-16:1, 2-16:1, 4-16:1):PC (1-18:0, 2-16:1) acyltransferase, mitochondrial membrane (EC 2.3.1.23), encoded by A0A0L8RAH6_SACEU.
- monolysocardiolipin (1-16:1, 2-16:1, 4-16:1) + phosphatidylcholine (1-18:1, 2-16:1) <-> cardiolipin (1-16:1, 2-16:1, 3-16:1, 4-16:1) + 1-acylglycerophosphocholine (18:1) in the mitochondrial membrane. MLCL (1-16:1, 2-16:1, 4-16:1):PC (1-18:1, 2-16:1) acyltransferase, mitochondrial membrane (EC 2.3.1.23), encoded by A0A0L8RAH6_SACEU.
- monolysocardiolipin (2-16:1, 3-16:0, 4-16:1) + phosphatidylcholine (1-18:1, 2-16:1) <-> cardiolipin (1-16:1, 2-16:1, 3-16:0, 4-16:1) + 1-acylglycerophosphocholine (18:1) in the mitochondrial membrane. MLCL (2-16:1, 3-16:0, 4-16:1):PC (1-18:1, 2-16:1) acyltransferase, mitochondrial membrane (EC 2.3.1.23), encoded by A0A0L8RAH6_SACEU.
- monolysocardiolipin (2-16:1, 3-16:0, 4-16:1) + phosphatidylcholine (1-16:1, 2-16:1) <-> cardiolipin (1-16:1, 2-16:1, 3-16:0, 4-16:1) + 1-acylglycerophosphocholine (16:1) in the mitochondrial membrane. MLCL (2-16:1, 3-16:0, 4-16:1):PC (1-16:1, 2-16:1) acyltransferase, mitochondrial membrane (EC 2.3.1.23), encoded by A0A0L8RAH6_SACEU.
- monolysocardiolipin (2-16:1, 3-16:0, 4-16:1) + phosphatidylcholine (1-18:0, 2-16:1) <-> cardiolipin (1-16:1, 2-16:1, 3-16:0, 4-16:1) + 1-acylglycerophosphocholine (18:0) in the mitochondrial membrane. MLCL (2-16:1, 3-16:0, 4-16:1):PC (1-18:0, 2-16:1) acyltransferase, mitochondrial membrane (EC 2.3.1.23), encoded by A0A0L8RAH6_SACEU.
- monolysocardiolipin (2-16:1, 3-16:0, 4-16:1) + phosphatidylcholine (1-18:0, 2-18:1) <-> cardiolipin (1-18:1, 2-16:1, 3-16:0, 4-16:1) + 1-acylglycerophosphocholine (18:0) in the mitochondrial membrane. MLCL (2-16:1, 3-16:0, 4-16:1):PC (1-18:0, 2-18:1) acyltransferase, mitochondrial membrane (EC 2.3.1.23), encoded by A0A0L8RAH6_SACEU.
- H2O + cardiolipin (1-18:1, 2-16:1, 3-16:0, 4-16:1) -> H+ + palmitate + monolysocardiolipin (1-18:1, 2-16:1, 4-16:1) in the mitochondrial membrane. CL (1-18:1, 2-16:1, 3-16:0, 4-16:1) phospholipase (3-position), mitochondrial membrane (EC 3.5.1.-), encoded by A0A0L8RJS3_SACEU.
- monolysocardiolipin (1-18:1, 2-16:1, 4-16:1) + phosphatidylcholine (1-16:0, 2-16:1) <-> cardiolipin (1-18:1, 2-16:1, 3-16:1, 4-16:1) + 1-acylglycerophosphocholine (16:0) in the mitochondrial membrane. MLCL (1-18:1, 2-16:1, 4-16:1):PC (1-16:0, 2-16:1) acyltransferase, mitochondrial membrane (EC 2.3.1.23), encoded by A0A0L8RAH6_SACEU.
- monolysocardiolipin (2-16:1, 3-16:1, 4-16:1) + phosphatidylcholine (1-16:0, 2-18:1) <-> cardiolipin (1-18:1, 2-16:1, 3-16:1, 4-16:1) + 1-acylglycerophosphocholine (16:0) in the mitochondrial membrane. MLCL (2-16:1, 3-16:1, 4-16:1):PC (1-16:0, 2-18:1) acyltransferase, mitochondrial membrane (EC 2.3.1.23), encoded by A0A0L8RAH6_SACEU.
- monolysocardiolipin (2-16:1, 3-16:1, 4-16:1) + phosphatidylcholine (1-16:1, 2-18:1) <-> cardiolipin (1-18:1, 2-16:1, 3-16:1, 4-16:1) + 1-acylglycerophosphocholine (16:1) in the mitochondrial membrane. MLCL (2-16:1, 3-16:1, 4-16:1):PC (1-16:1, 2-18:1) acyltransferase, mitochondrial membrane (EC 2.3.1.23), encoded by A0A0L8RAH6_SACEU.
- monolysocardiolipin (2-16:1, 3-16:1, 4-16:1) + phosphatidylcholine (1-18:0, 2-18:1) <-> cardiolipin (1-18:1, 2-16:1, 3-16:1, 4-16:1) + 1-acylglycerophosphocholine (18:0) in the mitochondrial membrane. MLCL (2-16:1, 3-16:1, 4-16:1):PC (1-18:0, 2-18:1) acyltransferase, mitochondrial membrane (EC 2.3.1.23), encoded by A0A0L8RAH6_SACEU.
- monolysocardiolipin (2-16:1, 3-16:1, 4-16:1) + phosphatidylcholine (1-18:1, 2-18:1) <-> cardiolipin (1-18:1, 2-16:1, 3-16:1, 4-16:1) + 1-acylglycerophosphocholine (18:1) in the mitochondrial membrane. MLCL (2-16:1, 3-16:1, 4-16:1):PC (1-18:1, 2-18:1) acyltransferase, mitochondrial membrane (EC 2.3.1.23), encoded by A0A0L8RAH6_SACEU.
- monolysocardiolipin (1-18:1, 2-16:1, 4-16:1) + phosphatidylcholine (1-16:1, 2-16:1) <-> cardiolipin (1-18:1, 2-16:1, 3-16:1, 4-16:1) + 1-acylglycerophosphocholine (16:1) in the mitochondrial membrane. MLCL (1-18:1, 2-16:1, 4-16:1):PC (1-16:1, 2-16:1) acyltransferase, mitochondrial membrane (EC 2.3.1.23), encoded by A0A0L8RAH6_SACEU.
- monolysocardiolipin (1-18:1, 2-16:1, 4-16:1) + phosphatidylcholine (1-18:0, 2-16:1) <-> cardiolipin (1-18:1, 2-16:1, 3-16:1, 4-16:1) + 1-acylglycerophosphocholine (18:0) in the mitochondrial membrane. MLCL (1-18:1, 2-16:1, 4-16:1):PC (1-18:0, 2-16:1) acyltransferase, mitochondrial membrane (EC 2.3.1.23), encoded by A0A0L8RAH6_SACEU.
- monolysocardiolipin (1-18:1, 2-16:1, 4-16:1) + phosphatidylcholine (1-18:1, 2-16:1) <-> cardiolipin (1-18:1, 2-16:1, 3-16:1, 4-16:1) + 1-acylglycerophosphocholine (18:1) in the mitochondrial membrane. MLCL (1-18:1, 2-16:1, 4-16:1):PC (1-18:1, 2-16:1) acyltransferase, mitochondrial membrane (EC 2.3.1.23), encoded by A0A0L8RAH6_SACEU.
- monolysocardiolipin (2-16:1, 3-16:0, 4-16:1) + phosphatidylcholine (1-18:1, 2-18:1) <-> cardiolipin (1-18:1, 2-16:1, 3-16:0, 4-16:1) + 1-acylglycerophosphocholine (18:1) in the mitochondrial membrane. MLCL (2-16:1, 3-16:0, 4-16:1):PC (1-18:1, 2-18:1) acyltransferase, mitochondrial membrane (EC 2.3.1.23), encoded by A0A0L8RAH6_SACEU.
- monolysocardiolipin (2-16:1, 3-16:0, 4-16:1) + phosphatidylcholine (1-16:0, 2-18:1) <-> cardiolipin (1-18:1, 2-16:1, 3-16:0, 4-16:1) + 1-acylglycerophosphocholine (16:0) in the mitochondrial membrane. MLCL (2-16:1, 3-16:0, 4-16:1):PC (1-16:0, 2-18:1) acyltransferase, mitochondrial membrane (EC 2.3.1.23), encoded by A0A0L8RAH6_SACEU.
- monolysocardiolipin (2-16:1, 3-16:0, 4-16:1) + phosphatidylcholine (1-16:1, 2-18:1) <-> cardiolipin (1-18:1, 2-16:1, 3-16:0, 4-16:1) + 1-acylglycerophosphocholine (16:1) in the mitochondrial membrane. MLCL (2-16:1, 3-16:0, 4-16:1):PC (1-16:1, 2-18:1) acyltransferase, mitochondrial membrane (EC 2.3.1.23), encoded by A0A0L8RAH6_SACEU.
- monolysocardiolipin (2-16:1, 3-18:0, 4-16:1) + phosphatidylcholine (1-16:1, 2-16:1) <-> cardiolipin (1-16:1, 2-16:1, 3-18:0, 4-16:1) + 1-acylglycerophosphocholine (16:1) in the mitochondrial membrane. MLCL (2-16:1, 3-18:0, 4-16:1):PC (1-16:1, 2-16:1) acyltransferase, mitochondrial membrane (EC 2.3.1.23), encoded by A0A0L8RAH6_SACEU.
- H2O + cardiolipin (1-16:1, 2-16:1, 3-18:0, 4-16:1) -> H+ + stearate + monolysocardiolipin (1-16:1, 2-16:1, 4-16:1) in the mitochondrial membrane. CL (1-16:1, 2-16:1, 3-18:0, 4-16:1) phospholipase (3-position), mitochondrial membrane (EC 3.5.1.-), encoded by A0A0L8RJS3_SACEU.
- monolysocardiolipin (1-16:1, 2-16:1, 4-16:1) + phosphatidylcholine (1-16:0, 2-18:1) <-> cardiolipin (1-16:1, 2-16:1, 3-18:1, 4-16:1) + 1-acylglycerophosphocholine (16:0) in the mitochondrial membrane. MLCL (1-16:1, 2-16:1, 4-16:1):PC (1-16:0, 2-18:1) acyltransferase, mitochondrial membrane (EC 2.3.1.23), encoded by A0A0L8RAH6_SACEU.
- monolysocardiolipin (2-16:1, 3-18:1, 4-16:1) + phosphatidylcholine (1-16:0, 2-16:1) <-> cardiolipin (1-16:1, 2-16:1, 3-18:1, 4-16:1) + 1-acylglycerophosphocholine (16:0) in the mitochondrial membrane. MLCL (2-16:1, 3-18:1, 4-16:1):PC (1-16:0, 2-16:1) acyltransferase, mitochondrial membrane (EC 2.3.1.23), encoded by A0A0L8RAH6_SACEU.
- monolysocardiolipin (2-16:1, 3-18:1, 4-16:1) + phosphatidylcholine (1-16:1, 2-16:1) <-> cardiolipin (1-16:1, 2-16:1, 3-18:1, 4-16:1) + 1-acylglycerophosphocholine (16:1) in the mitochondrial membrane. MLCL (2-16:1, 3-18:1, 4-16:1):PC (1-16:1, 2-16:1) acyltransferase, mitochondrial membrane (EC 2.3.1.23), encoded by A0A0L8RAH6_SACEU.
- monolysocardiolipin (2-16:1, 3-18:1, 4-16:1) + phosphatidylcholine (1-18:0, 2-16:1) <-> cardiolipin (1-16:1, 2-16:1, 3-18:1, 4-16:1) + 1-acylglycerophosphocholine (18:0) in the mitochondrial membrane. MLCL (2-16:1, 3-18:1, 4-16:1):PC (1-18:0, 2-16:1) acyltransferase, mitochondrial membrane (EC 2.3.1.23), encoded by A0A0L8RAH6_SACEU.
- monolysocardiolipin (2-16:1, 3-18:1, 4-16:1) + phosphatidylcholine (1-18:1, 2-16:1) <-> cardiolipin (1-16:1, 2-16:1, 3-18:1, 4-16:1) + 1-acylglycerophosphocholine (18:1) in the mitochondrial membrane. MLCL (2-16:1, 3-18:1, 4-16:1):PC (1-18:1, 2-16:1) acyltransferase, mitochondrial membrane (EC 2.3.1.23), encoded by A0A0L8RAH6_SACEU.
- monolysocardiolipin (1-16:1, 2-16:1, 4-16:1) + phosphatidylcholine (1-16:1, 2-18:1) <-> cardiolipin (1-16:1, 2-16:1, 3-18:1, 4-16:1) + 1-acylglycerophosphocholine (16:1) in the mitochondrial membrane. MLCL (1-16:1, 2-16:1, 4-16:1):PC (1-16:1, 2-18:1) acyltransferase, mitochondrial membrane (EC 2.3.1.23), encoded by A0A0L8RAH6_SACEU.
- monolysocardiolipin (1-16:1, 2-16:1, 4-16:1) + phosphatidylcholine (1-18:0, 2-18:1) <-> cardiolipin (1-16:1, 2-16:1, 3-18:1, 4-16:1) + 1-acylglycerophosphocholine (18:0) in the mitochondrial membrane. MLCL (1-16:1, 2-16:1, 4-16:1):PC (1-18:0, 2-18:1) acyltransferase, mitochondrial membrane (EC 2.3.1.23), encoded by A0A0L8RAH6_SACEU.
- monolysocardiolipin (1-16:1, 2-16:1, 4-16:1) + phosphatidylcholine (1-18:1, 2-18:1) <-> cardiolipin (1-16:1, 2-16:1, 3-18:1, 4-16:1) + 1-acylglycerophosphocholine (18:1) in the mitochondrial membrane. MLCL (1-16:1, 2-16:1, 4-16:1):PC (1-18:1, 2-18:1) acyltransferase, mitochondrial membrane (EC 2.3.1.23), encoded by A0A0L8RAH6_SACEU.
- monolysocardiolipin (2-16:1, 3-18:0, 4-16:1) + phosphatidylcholine (1-18:1, 2-16:1) <-> cardiolipin (1-16:1, 2-16:1, 3-18:0, 4-16:1) + 1-acylglycerophosphocholine (18:1) in the mitochondrial membrane. MLCL (2-16:1, 3-18:0, 4-16:1):PC (1-18:1, 2-16:1) acyltransferase, mitochondrial membrane (EC 2.3.1.23), encoded by A0A0L8RAH6_SACEU.
- monolysocardiolipin (2-16:1, 3-18:0, 4-16:1) + phosphatidylcholine (1-16:0, 2-16:1) <-> cardiolipin (1-16:1, 2-16:1, 3-18:0, 4-16:1) + 1-acylglycerophosphocholine (16:0) in the mitochondrial membrane. MLCL (2-16:1, 3-18:0, 4-16:1):PC (1-16:0, 2-16:1) acyltransferase, mitochondrial membrane (EC 2.3.1.23), encoded by A0A0L8RAH6_SACEU.
- monolysocardiolipin (2-16:1, 3-18:0, 4-16:1) + phosphatidylcholine (1-18:0, 2-16:1) <-> cardiolipin (1-16:1, 2-16:1, 3-18:0, 4-16:1) + 1-acylglycerophosphocholine (18:0) in the mitochondrial membrane. MLCL (2-16:1, 3-18:0, 4-16:1):PC (1-18:0, 2-16:1) acyltransferase, mitochondrial membrane (EC 2.3.1.23), encoded by A0A0L8RAH6_SACEU.
- monolysocardiolipin (2-16:1, 3-18:0, 4-16:1) + phosphatidylcholine (1-18:0, 2-18:1) <-> cardiolipin (1-18:1, 2-16:1, 3-18:0, 4-16:1) + 1-acylglycerophosphocholine (18:0) in the mitochondrial membrane. MLCL (2-16:1, 3-18:0, 4-16:1):PC (1-18:0, 2-18:1) acyltransferase, mitochondrial membrane (EC 2.3.1.23), encoded by A0A0L8RAH6_SACEU.
- H2O + cardiolipin (1-18:1, 2-16:1, 3-18:0, 4-16:1) -> H+ + stearate + monolysocardiolipin (1-18:1, 2-16:1, 4-16:1) in the mitochondrial membrane. CL (1-18:1, 2-16:1, 3-18:0, 4-16:1) phospholipase (3-position), mitochondrial membrane (EC 3.5.1.-), encoded by A0A0L8RJS3_SACEU.
- monolysocardiolipin (1-18:1, 2-16:1, 4-16:1) + phosphatidylcholine (1-16:0, 2-18:1) <-> cardiolipin (1-18:1, 2-16:1, 3-18:1, 4-16:1) + 1-acylglycerophosphocholine (16:0) in the mitochondrial membrane. MLCL (1-18:1, 2-16:1, 4-16:1):PC (1-16:0, 2-18:1) acyltransferase, mitochondrial membrane (EC 2.3.1.23), encoded by A0A0L8RAH6_SACEU.
- monolysocardiolipin (2-16:1, 3-18:1, 4-16:1) + phosphatidylcholine (1-16:0, 2-18:1) <-> cardiolipin (1-18:1, 2-16:1, 3-18:1, 4-16:1) + 1-acylglycerophosphocholine (16:0) in the mitochondrial membrane. MLCL (2-16:1, 3-18:1, 4-16:1):PC (1-16:0, 2-18:1) acyltransferase, mitochondrial membrane (EC 2.3.1.23), encoded by A0A0L8RAH6_SACEU.
- monolysocardiolipin (2-16:1, 3-18:1, 4-16:1) + phosphatidylcholine (1-16:1, 2-18:1) <-> cardiolipin (1-18:1, 2-16:1, 3-18:1, 4-16:1) + 1-acylglycerophosphocholine (16:1) in the mitochondrial membrane. MLCL (2-16:1, 3-18:1, 4-16:1):PC (1-16:1, 2-18:1) acyltransferase, mitochondrial membrane (EC 2.3.1.23), encoded by A0A0L8RAH6_SACEU.
- monolysocardiolipin (2-16:1, 3-18:1, 4-16:1) + phosphatidylcholine (1-18:0, 2-18:1) <-> cardiolipin (1-18:1, 2-16:1, 3-18:1, 4-16:1) + 1-acylglycerophosphocholine (18:0) in the mitochondrial membrane. MLCL (2-16:1, 3-18:1, 4-16:1):PC (1-18:0, 2-18:1) acyltransferase, mitochondrial membrane (EC 2.3.1.23), encoded by A0A0L8RAH6_SACEU.
- monolysocardiolipin (2-16:1, 3-18:1, 4-16:1) + phosphatidylcholine (1-18:1, 2-18:1) <-> cardiolipin (1-18:1, 2-16:1, 3-18:1, 4-16:1) + 1-acylglycerophosphocholine (18:1) in the mitochondrial membrane. MLCL (2-16:1, 3-18:1, 4-16:1):PC (1-18:1, 2-18:1) acyltransferase, mitochondrial membrane (EC 2.3.1.23), encoded by A0A0L8RAH6_SACEU.
- monolysocardiolipin (1-18:1, 2-16:1, 4-16:1) + phosphatidylcholine (1-16:1, 2-18:1) <-> cardiolipin (1-18:1, 2-16:1, 3-18:1, 4-16:1) + 1-acylglycerophosphocholine (16:1) in the mitochondrial membrane. MLCL (1-18:1, 2-16:1, 4-16:1):PC (1-16:1, 2-18:1) acyltransferase, mitochondrial membrane (EC 2.3.1.23), encoded by A0A0L8RAH6_SACEU.
- monolysocardiolipin (1-18:1, 2-16:1, 4-16:1) + phosphatidylcholine (1-18:0, 2-18:1) <-> cardiolipin (1-18:1, 2-16:1, 3-18:1, 4-16:1) + 1-acylglycerophosphocholine (18:0) in the mitochondrial membrane. MLCL (1-18:1, 2-16:1, 4-16:1):PC (1-18:0, 2-18:1) acyltransferase, mitochondrial membrane (EC 2.3.1.23), encoded by A0A0L8RAH6_SACEU.
- monolysocardiolipin (1-18:1, 2-16:1, 4-16:1) + phosphatidylcholine (1-18:1, 2-18:1) <-> cardiolipin (1-18:1, 2-16:1, 3-18:1, 4-16:1) + 1-acylglycerophosphocholine (18:1) in the mitochondrial membrane. MLCL (1-18:1, 2-16:1, 4-16:1):PC (1-18:1, 2-18:1) acyltransferase, mitochondrial membrane (EC 2.3.1.23), encoded by A0A0L8RAH6_SACEU.
- monolysocardiolipin (2-16:1, 3-18:0, 4-16:1) + phosphatidylcholine (1-18:1, 2-18:1) <-> cardiolipin (1-18:1, 2-16:1, 3-18:0, 4-16:1) + 1-acylglycerophosphocholine (18:1) in the mitochondrial membrane. MLCL (2-16:1, 3-18:0, 4-16:1):PC (1-18:1, 2-18:1) acyltransferase, mitochondrial membrane (EC 2.3.1.23), encoded by A0A0L8RAH6_SACEU.
- monolysocardiolipin (2-16:1, 3-18:0, 4-16:1) + phosphatidylcholine (1-16:0, 2-18:1) <-> cardiolipin (1-18:1, 2-16:1, 3-18:0, 4-16:1) + 1-acylglycerophosphocholine (16:0) in the mitochondrial membrane. MLCL (2-16:1, 3-18:0, 4-16:1):PC (1-16:0, 2-18:1) acyltransferase, mitochondrial membrane (EC 2.3.1.23), encoded by A0A0L8RAH6_SACEU.
- monolysocardiolipin (2-16:1, 3-18:0, 4-16:1) + phosphatidylcholine (1-16:1, 2-18:1) <-> cardiolipin (1-18:1, 2-16:1, 3-18:0, 4-16:1) + 1-acylglycerophosphocholine (16:1) in the mitochondrial membrane. MLCL (2-16:1, 3-18:0, 4-16:1):PC (1-16:1, 2-18:1) acyltransferase, mitochondrial membrane (EC 2.3.1.23), encoded by A0A0L8RAH6_SACEU.
- monolysocardiolipin (2-16:1, 3-16:0, 4-18:1) + phosphatidylcholine (1-16:1, 2-16:1) <-> cardiolipin (1-16:1, 2-16:1, 3-16:0, 4-18:1) + 1-acylglycerophosphocholine (16:1) in the mitochondrial membrane. MLCL (2-16:1, 3-16:0, 4-18:1):PC (1-16:1, 2-16:1) acyltransferase, mitochondrial membrane (EC 2.3.1.23), encoded by A0A0L8RAH6_SACEU.
- H2O + cardiolipin (1-16:1, 2-16:1, 3-16:0, 4-18:1) -> H+ + palmitate + monolysocardiolipin (1-16:1, 2-16:1, 4-18:1) in the mitochondrial membrane. CL (1-16:1, 2-16:1, 3-16:0, 4-18:1) phospholipase (3-position), mitochondrial membrane (EC 3.5.1.-), encoded by A0A0L8RJS3_SACEU.
- monolysocardiolipin (1-16:1, 2-16:1, 4-18:1) + phosphatidylcholine (1-16:0, 2-16:1) <-> cardiolipin (1-16:1, 2-16:1, 3-16:1, 4-18:1) + 1-acylglycerophosphocholine (16:0) in the mitochondrial membrane. MLCL (1-16:1, 2-16:1, 4-18:1):PC (1-16:0, 2-16:1) acyltransferase, mitochondrial membrane (EC 2.3.1.23), encoded by A0A0L8RAH6_SACEU.
- monolysocardiolipin (2-16:1, 3-16:1, 4-18:1) + phosphatidylcholine (1-16:0, 2-16:1) <-> cardiolipin (1-16:1, 2-16:1, 3-16:1, 4-18:1) + 1-acylglycerophosphocholine (16:0) in the mitochondrial membrane. MLCL (2-16:1, 3-16:1, 4-18:1):PC (1-16:0, 2-16:1) acyltransferase, mitochondrial membrane (EC 2.3.1.23), encoded by A0A0L8RAH6_SACEU.
- monolysocardiolipin (2-16:1, 3-16:1, 4-18:1) + phosphatidylcholine (1-16:1, 2-16:1) <-> cardiolipin (1-16:1, 2-16:1, 3-16:1, 4-18:1) + 1-acylglycerophosphocholine (16:1) in the mitochondrial membrane. MLCL (2-16:1, 3-16:1, 4-18:1):PC (1-16:1, 2-16:1) acyltransferase, mitochondrial membrane (EC 2.3.1.23), encoded by A0A0L8RAH6_SACEU.
- monolysocardiolipin (2-16:1, 3-16:1, 4-18:1) + phosphatidylcholine (1-18:0, 2-16:1) <-> cardiolipin (1-16:1, 2-16:1, 3-16:1, 4-18:1) + 1-acylglycerophosphocholine (18:0) in the mitochondrial membrane. MLCL (2-16:1, 3-16:1, 4-18:1):PC (1-18:0, 2-16:1) acyltransferase, mitochondrial membrane (EC 2.3.1.23), encoded by A0A0L8RAH6_SACEU.
- monolysocardiolipin (2-16:1, 3-16:1, 4-18:1) + phosphatidylcholine (1-18:1, 2-16:1) <-> cardiolipin (1-16:1, 2-16:1, 3-16:1, 4-18:1) + 1-acylglycerophosphocholine (18:1) in the mitochondrial membrane. MLCL (2-16:1, 3-16:1, 4-18:1):PC (1-18:1, 2-16:1) acyltransferase, mitochondrial membrane (EC 2.3.1.23), encoded by A0A0L8RAH6_SACEU.
- monolysocardiolipin (1-16:1, 2-16:1, 4-18:1) + phosphatidylcholine (1-16:1, 2-16:1) <-> cardiolipin (1-16:1, 2-16:1, 3-16:1, 4-18:1) + 1-acylglycerophosphocholine (16:1) in the mitochondrial membrane. MLCL (1-16:1, 2-16:1, 4-18:1):PC (1-16:1, 2-16:1) acyltransferase, mitochondrial membrane (EC 2.3.1.23), encoded by A0A0L8RAH6_SACEU.
- monolysocardiolipin (1-16:1, 2-16:1, 4-18:1) + phosphatidylcholine (1-18:0, 2-16:1) <-> cardiolipin (1-16:1, 2-16:1, 3-16:1, 4-18:1) + 1-acylglycerophosphocholine (18:0) in the mitochondrial membrane. MLCL (1-16:1, 2-16:1, 4-18:1):PC (1-18:0, 2-16:1) acyltransferase, mitochondrial membrane (EC 2.3.1.23), encoded by A0A0L8RAH6_SACEU.
- monolysocardiolipin (1-16:1, 2-16:1, 4-18:1) + phosphatidylcholine (1-18:1, 2-16:1) <-> cardiolipin (1-16:1, 2-16:1, 3-16:1, 4-18:1) + 1-acylglycerophosphocholine (18:1) in the mitochondrial membrane. MLCL (1-16:1, 2-16:1, 4-18:1):PC (1-18:1, 2-16:1) acyltransferase, mitochondrial membrane (EC 2.3.1.23), encoded by A0A0L8RAH6_SACEU.
- monolysocardiolipin (2-16:1, 3-16:0, 4-18:1) + phosphatidylcholine (1-18:1, 2-16:1) <-> cardiolipin (1-16:1, 2-16:1, 3-16:0, 4-18:1) + 1-acylglycerophosphocholine (18:1) in the mitochondrial membrane. MLCL (2-16:1, 3-16:0, 4-18:1):PC (1-18:1, 2-16:1) acyltransferase, mitochondrial membrane (EC 2.3.1.23), encoded by A0A0L8RAH6_SACEU.
- monolysocardiolipin (2-16:1, 3-16:0, 4-18:1) + phosphatidylcholine (1-16:0, 2-16:1) <-> cardiolipin (1-16:1, 2-16:1, 3-16:0, 4-18:1) + 1-acylglycerophosphocholine (16:0) in the mitochondrial membrane. MLCL (2-16:1, 3-16:0, 4-18:1):PC (1-16:0, 2-16:1) acyltransferase, mitochondrial membrane (EC 2.3.1.23), encoded by A0A0L8RAH6_SACEU.
- monolysocardiolipin (2-16:1, 3-16:0, 4-18:1) + phosphatidylcholine (1-18:0, 2-16:1) <-> cardiolipin (1-16:1, 2-16:1, 3-16:0, 4-18:1) + 1-acylglycerophosphocholine (18:0) in the mitochondrial membrane. MLCL (2-16:1, 3-16:0, 4-18:1):PC (1-18:0, 2-16:1) acyltransferase, mitochondrial membrane (EC 2.3.1.23), encoded by A0A0L8RAH6_SACEU.
- monolysocardiolipin (2-16:1, 3-16:0, 4-18:1) + phosphatidylcholine (1-18:0, 2-18:1) <-> cardiolipin (1-18:1, 2-16:1, 3-16:0, 4-18:1) + 1-acylglycerophosphocholine (18:0) in the mitochondrial membrane. MLCL (2-16:1, 3-16:0, 4-18:1):PC (1-18:0, 2-18:1) acyltransferase, mitochondrial membrane (EC 2.3.1.23), encoded by A0A0L8RAH6_SACEU.
- H2O + cardiolipin (1-18:1, 2-16:1, 3-16:0, 4-18:1) -> H+ + palmitate + monolysocardiolipin (1-18:1, 2-16:1, 4-18:1) in the mitochondrial membrane. CL (1-18:1, 2-16:1, 3-16:0, 4-18:1) phospholipase (3-position), mitochondrial membrane (EC 3.5.1.-), encoded by A0A0L8RJS3_SACEU.
- monolysocardiolipin (1-18:1, 2-16:1, 4-18:1) + phosphatidylcholine (1-16:0, 2-16:1) <-> cardiolipin (1-18:1, 2-16:1, 3-16:1, 4-18:1) + 1-acylglycerophosphocholine (16:0) in the mitochondrial membrane. MLCL (1-18:1, 2-16:1, 4-18:1):PC (1-16:0, 2-16:1) acyltransferase, mitochondrial membrane (EC 2.3.1.23), encoded by A0A0L8RAH6_SACEU.
- monolysocardiolipin (2-16:1, 3-16:1, 4-18:1) + phosphatidylcholine (1-16:0, 2-18:1) <-> cardiolipin (1-18:1, 2-16:1, 3-16:1, 4-18:1) + 1-acylglycerophosphocholine (16:0) in the mitochondrial membrane. MLCL (2-16:1, 3-16:1, 4-18:1):PC (1-16:0, 2-18:1) acyltransferase, mitochondrial membrane (EC 2.3.1.23), encoded by A0A0L8RAH6_SACEU.
- monolysocardiolipin (2-16:1, 3-16:1, 4-18:1) + phosphatidylcholine (1-16:1, 2-18:1) <-> cardiolipin (1-18:1, 2-16:1, 3-16:1, 4-18:1) + 1-acylglycerophosphocholine (16:1) in the mitochondrial membrane. MLCL (2-16:1, 3-16:1, 4-18:1):PC (1-16:1, 2-18:1) acyltransferase, mitochondrial membrane (EC 2.3.1.23), encoded by A0A0L8RAH6_SACEU.
- monolysocardiolipin (2-16:1, 3-16:1, 4-18:1) + phosphatidylcholine (1-18:0, 2-18:1) <-> cardiolipin (1-18:1, 2-16:1, 3-16:1, 4-18:1) + 1-acylglycerophosphocholine (18:0) in the mitochondrial membrane. MLCL (2-16:1, 3-16:1, 4-18:1):PC (1-18:0, 2-18:1) acyltransferase, mitochondrial membrane (EC 2.3.1.23), encoded by A0A0L8RAH6_SACEU.
- monolysocardiolipin (2-16:1, 3-16:1, 4-18:1) + phosphatidylcholine (1-18:1, 2-18:1) <-> cardiolipin (1-18:1, 2-16:1, 3-16:1, 4-18:1) + 1-acylglycerophosphocholine (18:1) in the mitochondrial membrane. MLCL (2-16:1, 3-16:1, 4-18:1):PC (1-18:1, 2-18:1) acyltransferase, mitochondrial membrane (EC 2.3.1.23), encoded by A0A0L8RAH6_SACEU.
- monolysocardiolipin (1-18:1, 2-16:1, 4-18:1) + phosphatidylcholine (1-16:1, 2-16:1) <-> cardiolipin (1-18:1, 2-16:1, 3-16:1, 4-18:1) + 1-acylglycerophosphocholine (16:1) in the mitochondrial membrane. MLCL (1-18:1, 2-16:1, 4-18:1):PC (1-16:1, 2-16:1) acyltransferase, mitochondrial membrane (EC 2.3.1.23), encoded by A0A0L8RAH6_SACEU.
- monolysocardiolipin (1-18:1, 2-16:1, 4-18:1) + phosphatidylcholine (1-18:0, 2-16:1) <-> cardiolipin (1-18:1, 2-16:1, 3-16:1, 4-18:1) + 1-acylglycerophosphocholine (18:0) in the mitochondrial membrane. MLCL (1-18:1, 2-16:1, 4-18:1):PC (1-18:0, 2-16:1) acyltransferase, mitochondrial membrane (EC 2.3.1.23), encoded by A0A0L8RAH6_SACEU.
- monolysocardiolipin (1-18:1, 2-16:1, 4-18:1) + phosphatidylcholine (1-18:1, 2-16:1) <-> cardiolipin (1-18:1, 2-16:1, 3-16:1, 4-18:1) + 1-acylglycerophosphocholine (18:1) in the mitochondrial membrane. MLCL (1-18:1, 2-16:1, 4-18:1):PC (1-18:1, 2-16:1) acyltransferase, mitochondrial membrane (EC 2.3.1.23), encoded by A0A0L8RAH6_SACEU.
- monolysocardiolipin (2-16:1, 3-16:0, 4-18:1) + phosphatidylcholine (1-18:1, 2-18:1) <-> cardiolipin (1-18:1, 2-16:1, 3-16:0, 4-18:1) + 1-acylglycerophosphocholine (18:1) in the mitochondrial membrane. MLCL (2-16:1, 3-16:0, 4-18:1):PC (1-18:1, 2-18:1) acyltransferase, mitochondrial membrane (EC 2.3.1.23), encoded by A0A0L8RAH6_SACEU.
- monolysocardiolipin (2-16:1, 3-16:0, 4-18:1) + phosphatidylcholine (1-16:0, 2-18:1) <-> cardiolipin (1-18:1, 2-16:1, 3-16:0, 4-18:1) + 1-acylglycerophosphocholine (16:0) in the mitochondrial membrane. MLCL (2-16:1, 3-16:0, 4-18:1):PC (1-16:0, 2-18:1) acyltransferase, mitochondrial membrane (EC 2.3.1.23), encoded by A0A0L8RAH6_SACEU.
- monolysocardiolipin (2-16:1, 3-16:0, 4-18:1) + phosphatidylcholine (1-16:1, 2-18:1) <-> cardiolipin (1-18:1, 2-16:1, 3-16:0, 4-18:1) + 1-acylglycerophosphocholine (16:1) in the mitochondrial membrane. MLCL (2-16:1, 3-16:0, 4-18:1):PC (1-16:1, 2-18:1) acyltransferase, mitochondrial membrane (EC 2.3.1.23), encoded by A0A0L8RAH6_SACEU.
- monolysocardiolipin (2-18:1, 3-16:0, 4-16:1) + phosphatidylcholine (1-16:1, 2-16:1) <-> cardiolipin (1-16:1, 2-18:1, 3-16:0, 4-16:1) + 1-acylglycerophosphocholine (16:1) in the mitochondrial membrane. MLCL (2-18:1, 3-16:0, 4-16:1):PC (1-16:1, 2-16:1) acyltransferase, mitochondrial membrane (EC 2.3.1.23), encoded by A0A0L8RAH6_SACEU.
- H2O + cardiolipin (1-16:1, 2-18:1, 3-16:0, 4-16:1) -> H+ + palmitate + monolysocardiolipin (1-16:1, 2-18:1, 4-16:1) in the mitochondrial membrane. CL (1-16:1, 2-18:1, 3-16:0, 4-16:1) phospholipase (3-position), mitochondrial membrane (EC 3.5.1.-), encoded by A0A0L8RJS3_SACEU.
- monolysocardiolipin (1-16:1, 2-18:1, 4-16:1) + phosphatidylcholine (1-16:0, 2-16:1) <-> cardiolipin (1-16:1, 2-18:1, 3-16:1, 4-16:1) + 1-acylglycerophosphocholine (16:0) in the mitochondrial membrane. MLCL (1-16:1, 2-18:1, 4-16:1):PC (1-16:0, 2-16:1) acyltransferase, mitochondrial membrane (EC 2.3.1.23), encoded by A0A0L8RAH6_SACEU.
- monolysocardiolipin (2-18:1, 3-16:1, 4-16:1) + phosphatidylcholine (1-16:0, 2-16:1) <-> cardiolipin (1-16:1, 2-18:1, 3-16:1, 4-16:1) + 1-acylglycerophosphocholine (16:0) in the mitochondrial membrane. MLCL (2-18:1, 3-16:1, 4-16:1):PC (1-16:0, 2-16:1) acyltransferase, mitochondrial membrane (EC 2.3.1.23), encoded by A0A0L8RAH6_SACEU.
- monolysocardiolipin (2-18:1, 3-16:1, 4-16:1) + phosphatidylcholine (1-16:1, 2-16:1) <-> cardiolipin (1-16:1, 2-18:1, 3-16:1, 4-16:1) + 1-acylglycerophosphocholine (16:1) in the mitochondrial membrane. MLCL (2-18:1, 3-16:1, 4-16:1):PC (1-16:1, 2-16:1) acyltransferase, mitochondrial membrane (EC 2.3.1.23), encoded by A0A0L8RAH6_SACEU.
- monolysocardiolipin (2-18:1, 3-16:1, 4-16:1) + phosphatidylcholine (1-18:0, 2-16:1) <-> cardiolipin (1-16:1, 2-18:1, 3-16:1, 4-16:1) + 1-acylglycerophosphocholine (18:0) in the mitochondrial membrane. MLCL (2-18:1, 3-16:1, 4-16:1):PC (1-18:0, 2-16:1) acyltransferase, mitochondrial membrane (EC 2.3.1.23), encoded by A0A0L8RAH6_SACEU.
- monolysocardiolipin (2-18:1, 3-16:1, 4-16:1) + phosphatidylcholine (1-18:1, 2-16:1) <-> cardiolipin (1-16:1, 2-18:1, 3-16:1, 4-16:1) + 1-acylglycerophosphocholine (18:1) in the mitochondrial membrane. MLCL (2-18:1, 3-16:1, 4-16:1):PC (1-18:1, 2-16:1) acyltransferase, mitochondrial membrane (EC 2.3.1.23), encoded by A0A0L8RAH6_SACEU.
- monolysocardiolipin (1-16:1, 2-18:1, 4-16:1) + phosphatidylcholine (1-16:1, 2-16:1) <-> cardiolipin (1-16:1, 2-18:1, 3-16:1, 4-16:1) + 1-acylglycerophosphocholine (16:1) in the mitochondrial membrane. MLCL (1-16:1, 2-18:1, 4-16:1):PC (1-16:1, 2-16:1) acyltransferase, mitochondrial membrane (EC 2.3.1.23), encoded by A0A0L8RAH6_SACEU.
- monolysocardiolipin (1-16:1, 2-18:1, 4-16:1) + phosphatidylcholine (1-18:0, 2-16:1) <-> cardiolipin (1-16:1, 2-18:1, 3-16:1, 4-16:1) + 1-acylglycerophosphocholine (18:0) in the mitochondrial membrane. MLCL (1-16:1, 2-18:1, 4-16:1):PC (1-18:0, 2-16:1) acyltransferase, mitochondrial membrane (EC 2.3.1.23), encoded by A0A0L8RAH6_SACEU.
- monolysocardiolipin (1-16:1, 2-18:1, 4-16:1) + phosphatidylcholine (1-18:1, 2-16:1) <-> cardiolipin (1-16:1, 2-18:1, 3-16:1, 4-16:1) + 1-acylglycerophosphocholine (18:1) in the mitochondrial membrane. MLCL (1-16:1, 2-18:1, 4-16:1):PC (1-18:1, 2-16:1) acyltransferase, mitochondrial membrane (EC 2.3.1.23), encoded by A0A0L8RAH6_SACEU.
- monolysocardiolipin (2-18:1, 3-16:0, 4-16:1) + phosphatidylcholine (1-18:1, 2-16:1) <-> cardiolipin (1-16:1, 2-18:1, 3-16:0, 4-16:1) + 1-acylglycerophosphocholine (18:1) in the mitochondrial membrane. MLCL (2-18:1, 3-16:0, 4-16:1):PC (1-18:1, 2-16:1) acyltransferase, mitochondrial membrane (EC 2.3.1.23), encoded by A0A0L8RAH6_SACEU.